MapMan bin: Protein homeostasis > ubiquitin-proteasome system > ubiquitin-fold protein conjugation > Cullin-based ubiquitylation complexes > SKP1-CUL1-FBX (SCF) E3 ubiquitin ligase complexes > UBQ-E2-recruiting component RBX1
Species: Quercus lobata
Database: MapMan bin assignment (PLAZA 5.0)
Identifier: 19.2.2.8.1.3
Parent bin: Protein homeostasis > ubiquitin-proteasome system > ubiquitin-fold protein conjugation > Cullin-based ubiquitylation complexes > SKP1-CUL1-FBX (SCF) E3 ubiquitin ligase complexes

Genes assigned to this bin (2):
- QL11p000957
- QL05p004009
